One subsystem of Bipolaris sorokiniana CarveFungi after stoichiometry correction (JorgeAEP/JorgeEspejel_MasterThesis), a genome-scale metabolic model of Bipolaris sorokiniana: 461 reactions and 6 genes (part 1 of 2).
The model file names no subsystems; reactions are grouped by the subsystem or pathway that their identifiers have in BiGG, VMH, KEGG or MetaCyc, so a group may be only a fragment of its pathway.

- sn-glycerol 3-phosphate(2-) [cytosol] + ubiquinone-6 [mitochondrion] → glycerone phosphate [cytosol] + ubiquinol-6 [mitochondrion]. sn-glycerol 3-phosphate:ubiquinone oxidoreductase (1.1.5.3), encoded by XP_007704315.1. KEGG R08657.
- ubiquinone-6 [mitochondrion] + NADH(2-) [cytosol] + H+ [cytosol] → NAD(1-) [cytosol] + ubiquinol-6 [mitochondrion]. NADH:ubiquinone oxidoreductase (1.6.5.2|1.6.5.9|1.6.5.11 ), encoded by XP_007698366.1 or XP_007701342.1. KEGG R07358.
- spermidine(3+) [cytosol] + H2O [cytosol] + ubiquinone-6 [mitochondrion] → 4-ammoniobutanal [cytosol] + trimethylenediaminium(2+) [cytosol] + ubiquinol-6 [mitochondrion]. deoxyhypusine synthase, cytosolic/mitochondrial (EC 2.5.1.46), encoded by XP_007697304.1.
- 4-ammoniobutanal [cytosol] ⇌ 4-ammoniobutanal [extracellular]. 4-ammoniobutanal export, no gene assigned.
- ATP(4-) [cytosol] + H2O [cytosol] → ADP(3-) [cytosol] + H+ [extracellular] + phosphate [cytosol]. ATP maintenance (3.6.1.5|3.6.3.6) (EC 3.6.3.17), encoded by XP_007695051.1.
- ATP(4-) [cytosol] + H2O [cytosol] + L-cysteate(1-) [extracellular] ⇌ ADP(3-) [cytosol] + H+ [cytosol] + L-cysteate(1-) [cytosol] + phosphate [cytosol]. L-cysteate(1-) export, no gene assigned.
- ATP(4-) [cytosol] + H2O [cytosol] + sphinganine(1+) [cytosol] ⇌ ADP(3-) [cytosol] + H+ [cytosol] + phosphate [cytosol] + sphinganine(1+) [extracellular]. hydrogenphosphate export_1_0_0_1_0_1_0_0_1_0_1_0_0_1_0_1_0_0_1_0_1_0_0_1_0, no gene assigned.
- ATP(4-) [cytosol] + H2O [cytosol] + sphingosine(1+) [cytosol] ⇌ ADP(3-) [cytosol] + H+ [cytosol] + phosphate [cytosol] + sphingosine(1+) [extracellular]. hydrogenphosphate export, no gene assigned.
- 0.026 cardiolipin 1 g (monounsaturated) [mitochondrion] + 0.0145 phosphatidate 1 g (monounsaturated) [cytosol] + 0.3946 Phosphocholine 1 g (monounsaturated) [cytosol] + 0.3372 phosphatidylethanolamine 1 g (monounsaturated) [cytosol] + 0.0425 phosphoserine 1 g (monounsaturated) [cytosol] + 0.1853 1-phosphatidyl-1D-myo-inositol 1 gram (monounsaturated) [cytosol] → phospholipid 1 g [cytosol]. artificial, no gene assigned.
- ash 1 g [extracellular] → ash 1 g [cytosol]. ash 1 g export, no gene assigned.
- butyrate [cytosol] ⇌ butyrate [mitochondrion]. butanoate transport, no gene assigned.
- butyrate [cytosol] ⇌ butyrate [peroxisome]. butanoate transport, no gene assigned.
- hexanoate [cytosol] ⇌ hexanoate [peroxisome]. hexanoate transport, no gene assigned.
- (3Z)-octenoate [cytosol] ⇌ (3Z)-octenoate [mitochondrion]. (3Z)-octenoate transport, no gene assigned.
- (3Z)-octenoate [cytosol] ⇌ (3Z)-octenoate [peroxisome]. (3Z)-octenoate transport, no gene assigned.
- O-acetyl-L-carnitine [peroxisome] + L-carnitine [mitochondrion] ⇌ O-acetyl-L-carnitine [mitochondrion] + L-carnitine [peroxisome]. L-carnitine/O-acetyl-L-carnitine transport, no gene assigned.
- O-acetyl-L-carnitine [cytosol] + L-carnitine [mitochondrion] ⇌ O-acetyl-L-carnitine [mitochondrion] + L-carnitine [cytosol]. L-carnitine/O-acetyl-L-carnitine transport, no gene assigned.
- O-acetyl-L-carnitine [peroxisome] + L-carnitine [cytosol] ⇌ O-acetyl-L-carnitine [cytosol] + L-carnitine [peroxisome]. L-carnitine/O-acetyl-L-carnitine transport, no gene assigned.
- L-carnitine [cytosol] ⇌ L-carnitine [peroxisome]. L-carnitine transport, no gene assigned.
- L-carnitine [mitochondrion] + O-propanoylcarnitine [cytosol] ⇌ L-carnitine [cytosol] + O-propanoylcarnitine [mitochondrion]. L-carnitine/O-propanoylcarnitine transport, no gene assigned.
- hydrogencarbonate [nucleus] ⇌ hydrogencarbonate [cytosol]. hydrogencarbonate transport, no gene assigned.
- decanoate [cytosol] ⇌ decanoate [peroxisome]. decanoate transport, no gene assigned.
- dodecanoate [cytosol] ⇌ dodecanoate [peroxisome]. dodecanoate transport, no gene assigned.
- (9Z,12Z,15Z)-alpha-linolenate [cytosol] ⇌ (9Z,12Z,15Z)-alpha-linolenate [extracellular]. (9Z.12Z.15Z)-alpha-linolenoyl-CoA export, no gene assigned.
- hexacosanoyl-CoA [cytosol] ⇌ hexacosanoyl-CoA [endoplasmic reticulum]. hexacosanoyl-CoA transport, no gene assigned.
- stearoyl-CoA(4-) [cytosol] ⇌ stearoyl-CoA(4-) [endoplasmic reticulum]. stearoyl-CoA(4-) transport, no gene assigned.
- malonyl-CoA(5-) [cytosol] ⇌ malonyl-CoA(5-) [endoplasmic reticulum]. malonyl-CoA transport, no gene assigned.
- dethiobiotin(1-) [cytosol] ⇌ dethiobiotin(1-) [mitochondrion]. dethiobiotin(1-) transport, no gene assigned.
- 5'-deoxyadenosine [cytosol] ⇌ 5'-deoxyadenosine [mitochondrion]. 5'-deoxyadenosine transport, no gene assigned.
- S-adenosyl-4-methylthio-2-oxobutanoate [cytosol] ⇌ S-adenosyl-4-methylthio-2-oxobutanoate [extracellular]. S-adenosyl-4-methylthio-2-oxobutanoate export, no gene assigned.
- 9xi-episterol [lipid particle] ⇌ 9xi-episterol [cytosol]. 9xi-episterol transport, no gene assigned.
- 9xi-episterol [cytosol] ⇌ 9xi-episterol [endoplasmic reticulum]. 9xi-episteroll transport, no gene assigned.
- 9xi-episterol [extracellular] ⇌ 9xi-episterol [cytosol]. 9xi-episterol export_0_1_1_1_1_0_1_1_1_1_0_1_1_1_1_0_1_1_1_1_0_1_1_1_1, no gene assigned.
- ergosterol [lipid particle] ⇌ ergosterol [cytosol]. ergosterol transport, no gene assigned.
- ergosterol [cytosol] ⇌ ergosterol [endoplasmic reticulum]. ergosterol transport, no gene assigned.
- ergosterol [extracellular] ⇌ ergosterol [cytosol]. Ergosterol export, no gene assigned.
- lanosterol [lipid particle] ⇌ lanosterol [cytosol]. Lanosterol transport, no gene assigned.
- lanosterol [cytosol] ⇌ lanosterol [endoplasmic reticulum]. lanosterol transport, no gene assigned.
- lanosterol [extracellular] ⇌ lanosterol [cytosol]. Lanosterol export, no gene assigned.
- fecosterol [lipid particle] ⇌ fecosterol [cytosol]. fecosterol transport, no gene assigned.
- fecosterol [cytosol] ⇌ fecosterol [endoplasmic reticulum]. fecosterol transport, no gene assigned.
- zymosterol ester [lipid particle] ⇌ zymosterol ester [cytosol]. zymosterol ester transport, no gene assigned.
- zymosterol ester [cytosol] ⇌ zymosterol ester [endoplasmic reticulum]. zymosterol ester transport, no gene assigned.
- zymosterol ester [extracellular] ⇌ zymosterol ester [cytosol]. zymosterol ester export_0_1_1_1_1_0_1_1_1_1_0_1_1_1_1_0_1_1_1_1_0_1_1_1_1, no gene assigned.
- ergosteryl ester [lipid particle] ⇌ ergosterol ester [cytosol]. ergosterol ester transport, no gene assigned.
- ergosterol ester [cytosol] ⇌ ergosteryl ester [endoplasmic reticulum]. ergosterol ester transport, no gene assigned.
- ergosterol ester [extracellular] ⇌ ergosterol ester [cytosol]. ergosterol ester export_0_0_0_1_0_0_0_0_1_0_0_0_0_1_0_0_0_0_1_0_0_0_0_1_0, no gene assigned.
- episterol ester [lipid particle] ⇌ episterol ester [cytosol]. episterol ester transport, no gene assigned.
- episterol ester [cytosol] ⇌ episterol ester [endoplasmic reticulum]. episterol ester transport, no gene assigned.
- fecosterol ester [lipid particle] ⇌ fecosterol ester [cytosol]. fecosterol ester transport, no gene assigned.
- fecosterol ester [cytosol] ⇌ fecosterol ester [endoplasmic reticulum]. fecosterol ester transport, no gene assigned.
- lanosteryl ester [lipid particle] ⇌ lanosterol ester [cytosol]. lanosterol ester transport, no gene assigned.
- lanosterol ester [cytosol] ⇌ lanosteryl ester [endoplasmic reticulum]. lanosterol ester transport, no gene assigned.
- siroheme(8-) [cytosol] ⇌ siroheme(8-) [extracellular]. siroheme export, no gene assigned.
- ferricytochrome c [cytosol] ⇌ ferricytochrome c [mitochondrion]. ferricytochrome c transport, no gene assigned.
- ferrocytochrome c [cytosol] ⇌ ferrocytochrome c [mitochondrion]. ferrocytochrome c transport, no gene assigned.
- octanoate [cytosol] ⇌ octanoate [peroxisome]. octanoate transport, no gene assigned.
- folate(2-) [cytosol] ⇌ folate(2-) [mitochondrion]. folate transport, no gene assigned.
- neurosporaxanthin [cytosol] ⇌ neurosporaxanthin [extracellular]. neurosporaxanthin export, no gene assigned.
- pseudouridine [cytosol] ⇌ pseudouridine [extracellular]. pseudouridine export, no gene assigned.
- 3-methyl-2-butenal [cytosol] ⇌ 3-methyl-2-butenal [extracellular]. 3-methyl-2-butenal export, no gene assigned.
- phytosphingosine(1+) [cytosol] ⇌ phytosphingosine(1+) [extracellular]. phytosphingosine(1+) export, no gene assigned.
- fatty acid [lipid particle] ⇌ fatty acid [cytosol]. fatty acid transport, no gene assigned.
- fatty acid [cytosol] ⇌ fatty acid [mitochondrion]. Fatty acid transport_0_0_0_0_0_0_0_0_0_0_1_1_1_1_1_1_1_1_1_1_0_0_0_0_0, no gene assigned.
- acyl-CoA [cytosol] ⇌ acyl-CoA [endoplasmic reticulum]. acyl-CoA transport, no gene assigned.
- oxaloacetate(2-) [cytosol] ⇌ oxaloacetate(2-) [peroxisome]. oxaloacetate(2-) transport, no gene assigned.
- hexacosanoyl-CoA [cytosol] + ATP(4-) [cytosol] + 2 H2O [cytosol] → cerotate [peroxisome] + ADP(3-) [cytosol] + coenzyme A(4-) [peroxisome] + phosphate [cytosol] + 2 H+ [cytosol]. acyl-CoA transport to peroxisome, no gene assigned.
- coenzyme A(4-) [cytosol] ⇌ coenzyme A(4-) [peroxisome]. coenzyme A(4-) transport, no gene assigned.
- (9Z,12Z,15Z)-alpha-linolenoyl-CoA [cytosol] + ATP(4-) [cytosol] + 2 H2O [cytosol] → (9Z,12Z,15Z)-alpha-linolenate [mitochondrion] + ADP(3-) [cytosol] + coenzyme A(4-) [mitochondrion] + phosphate [cytosol] + 4 H+ [cytosol]. acyl-CoA transport to peroxisome, no gene assigned.
- (9Z)-palmitoleoyl-CoA [cytosol] + ATP(4-) [cytosol] + 2 H2O [cytosol] → (9Z)-hexadecenoate [mitochondrion] + ADP(3-) [cytosol] + coenzyme A(4-) [mitochondrion] + phosphate [cytosol] + 2 H+ [cytosol]. acyl-CoA transport to peroxisome, no gene assigned.
- (9Z)-palmitoleoyl-CoA [cytosol] + ATP(4-) [cytosol] + 2 H2O [cytosol] → (9Z)-hexadecenoate [peroxisome] + ADP(3-) [cytosol] + coenzyme A(4-) [peroxisome] + phosphate [cytosol] + 2 H+ [cytosol]. acyl-CoA transport to peroxisome, no gene assigned.
- ATP(4-) [cytosol] + stearoyl-CoA(4-) [cytosol] + 2 H2O [cytosol] → stearate [mitochondrion] + ADP(3-) [cytosol] + coenzyme A(4-) [mitochondrion] + phosphate [cytosol] + 3 H+ [cytosol]. acyl-CoA transport to peroxisome, no gene assigned.
- 10-formyltetrahydrofolate(2-) [mitochondrion] ⇌ 10-formyltetrahydrofolate(2-) [cytosol]. 10-formyltetrahydrofolate(2-) transport, no gene assigned.
- meso-butane-2,3-diol [cytosol] ⇌ meso-butane-2,3-diol [extracellular]. meso-butane-2.3-diol export, no gene assigned.
- 2-dehydropantoate [cytosol] ⇌ 2-dehydropantoate [mitochondrion]. 2-dehydropantoate transport, no gene assigned.
- 2-oxobutanoate [cytosol] ⇌ 2-oxobutanoate [extracellular]. 2-Oxobutanoate export, no gene assigned.
- 2-oxobutanoate [cytosol] ⇌ 2-oxobutanoate [mitochondrion]. 2-Oxobutanoate transport, no gene assigned.
- 2-oxoadipate(2-) [mitochondrion] → 2-oxoadipate(2-) [cytosol]. 2-oxoadipate(2-) transport_1_1_1_1_1_1_1_1_1_1_1_0_0_0_0_1_0_0_0_0_1_0_0_0_0, no gene assigned.
- 2-oxoadipate(2-) [mitochondrion] + 2-oxoglutarate [cytosol] ⇌ 2-oxoadipate(2-) [cytosol] + 2-oxoglutarate [mitochondrion]. 2-oxoglutarate(2-)/2-oxoadipate(2-) transport_1_0_0_0_0, no gene assigned.
- 2-oxoglutarate [cytosol] + (S)-malate [mitochondrion] ⇌ 2-oxoglutarate [mitochondrion] + (S)-malate [cytosol]. 2-oxoglutarate(2-)/(S)-malate(2-) transport, no gene assigned.
- citrate(3-) [cytosol] + (S)-malate [mitochondrion] ⇌ citrate(3-) [mitochondrion] + (S)-malate [cytosol]. (S)-malate(2-)/citrate(3-) transport, no gene assigned.
- 2-oxoglutarate [cytosol] + citrate(3-) [mitochondrion] → 2-oxoglutarate [mitochondrion] + citrate(3-) [cytosol]. 2-oxoglutarate(2-) transport, no gene assigned.
- citrate(3-) [cytosol] + isocitric acid [mitochondrion] ⇌ isocitric acid [cytosol] + citrate(3-) [mitochondrion]. citrate/isocitric acid transport, no gene assigned.
- H+ [extracellular] + isocitric acid [extracellular] ⇌ H+ [cytosol] + isocitric acid [cytosol]. isocitric acid export, no gene assigned.
- citrate(3-) [extracellular] + H+ [extracellular] ⇌ citrate(3-) [cytosol] + H+ [cytosol]. citrate(3-) export_0_1_1_1_1_0_1_1_1_1_0_1_1_1_1_0_1_1_1_1_0_1_1_1_1, no gene assigned.
- (S)-malate [cytosol] + succinate(2-) [mitochondrion] ⇌ (S)-malate [mitochondrion] + succinate(2-) [cytosol]. (S)-malate(2-) transport, no gene assigned.
- fumarate(2-) [mitochondrion] + succinate(2-) [cytosol] ⇌ fumarate(2-) [cytosol] + succinate(2-) [mitochondrion]. succinate(2-) transport (1.3.99.1), no gene assigned.
- fumarate(2-) [extracellular] + 2 H+ [extracellular] ⇌ fumarate(2-) [cytosol] + 2 H+ [cytosol]. fumarate(2-) export, no gene assigned.
- 2 H+ [extracellular] + succinate(2-) [extracellular] ⇌ 2 H+ [cytosol] + succinate(2-) [cytosol]. succinate(2-) export, no gene assigned.
- phosphate [mitochondrion] + succinate(2-) [cytosol] → phosphate [cytosol] + succinate(2-) [mitochondrion]. succinate(2-) transport_1_0_0_0_0_1_1_1_1_1_1_1_1_1_1_1_1_1_1_1_1_0_0_0_0, no gene assigned.
- (S)-malate [cytosol] + phosphate [mitochondrion] → (S)-malate [mitochondrion] + phosphate [cytosol]. (S)-malate(2-) transport, no gene assigned.
- (S)-malate [cytosol] → (S)-malate [extracellular]. (S)-malate export, no gene assigned.
- 3-methyl-2-oxobutanoate [mitochondrion] → 3-methyl-2-oxobutanoate [cytosol]. 3-Methyl-2-oxobutanoate transport, no gene assigned.
- H+ [cytosol] + 3-(methylthio)propionate [cytosol] ⇌ H+ [extracellular] + 3-(methylthio)propionate [extracellular]. 3-(methylthio)propionate export, no gene assigned.
- (4-hydroxyphenyl)acetaldehyde [cytosol] ⇌ (4-hydroxyphenyl)acetaldehyde [extracellular]. (4-hydroxyphenyl)acetaldehyde export, no gene assigned.
- 5S,8R-DiHODE [cytosol] ⇌ 5S,8R-DiHODE [extracellular]. 5S.8R-DiHODE export, no gene assigned.
- 5-amino-4-oxopentanoate [cytosol] ⇌ 5-amino-4-oxopentanoate [mitochondrion]. 5-amino-4-oxopentanoate transport, no gene assigned.
- N-acetyl-D-glucosamine [extracellular] ⇌ N-acetyl-D-glucosamine [cytosol]. N-Acetyl-D-glucosamine export, no gene assigned.
- alpha-D-galactosyl-(1->3)-1D-myo-inositol [cytosol] ⇌ alpha-D-galactosyl-(1->3)-1D-myo-inositol [extracellular]. D-Galactosyl-(1->3)-1D-myo-inositol export, no gene assigned.
- S-adenosyl-L-homocysteine zwitterion [cytosol] ⇌ S-adenosyl-L-homocysteine zwitterion [mitochondrion]. S-adenosyl-L-homocysteine zwitterion transport, no gene assigned.
- AMP(2-) [peroxisome] + ATP(4-) [cytosol] ⇌ AMP(2-) [cytosol] + ATP(4-) [peroxisome]. transport, no gene assigned.
- 3-beta-D-galactosyl-sn-glycerol [cytosol] ⇌ 3-beta-D-galactosyl-sn-glycerol [extracellular]. Galactosylglycerol export, no gene assigned.
- (R,R)-butane-2,3-diol [cytosol] ⇌ (R,R)-butane-2,3-diol [extracellular]. (R.R)-butane-2.3-diol export, no gene assigned.
- CO2 [extracellular] ⇌ CO2 [cytosol]. carbon dioxide export, no gene assigned.
- CO2 [cytosol] ⇌ CO2 [mitochondrion]. carbon dioxide transport, no gene assigned.
- CO2 [nucleus] ⇌ CO2 [cytosol]. carbon dioxide transport, no gene assigned.
- CO2 [cytosol] ⇌ CO2 [endoplasmic reticulum]. carbon dioxide transport, no gene assigned.
- CO2 [cytosol] ⇌ CO2 [peroxisome]. carbon dioxide transport, no gene assigned.
- coenzyme A(4-) [cytosol] ⇌ coenzyme A(4-) [endoplasmic reticulum]. coenzyme A(4-) transport, no gene assigned.
- ent-kaurene [cytosol] ⇌ ent-kaurene [extracellular]. ent-Kaurene export, no gene assigned.
- epimelibiose [cytosol] ⇌ epimelibiose [extracellular]. Epimelibiose export, no gene assigned.
- ethylene glycol [extracellular] ⇌ ethylene glycol [cytosol]. ethylene glycol export, no gene assigned.
- ethanol [cytosol] ⇌ ethanol [extracellular]. Ethanol export, no gene assigned.
- iron(2+) [extracellular] + 2 H+ [extracellular] ⇌ iron(2+) [cytosol] + 2 H+ [cytosol]. iron(2+) export, no gene assigned.
- iron(2+) [cytosol] ⇌ iron(2+) [mitochondrion]. iron(2+) transport, no gene assigned.
- 2-trans,6-trans-farnesyl diphosphate(3-) [cytosol] ⇌ 2-trans,6-trans-farnesyl diphosphate(3-) [mitochondrion]. 2-trans.6-trans-farnesyl diphosphate(3-) transport, no gene assigned.
- 2-trans,6-trans-farnesyl diphosphate(3-) [cytosol] ⇌ 2-trans,6-trans-farnesyl diphosphate(3-) [endoplasmic reticulum]. 2-trans.6-trans-farnesyl diphosphate(3-) transport, no gene assigned.
- D-fructose [extracellular] ⇌ D-fructose [cytosol]. D-Fructose export, no gene assigned.
- D-fructose [extracellular] + H+ [extracellular] ⇌ D-fructose [cytosol] + H+ [cytosol]. D-Fructose export, no gene assigned.
- alpha-D-glucose [extracellular] ⇌ alpha-D-glucose [cytosol]. D-glucose export, no gene assigned.
- D-glucopyranuronate [extracellular] ⇌ D-glucopyranuronate [cytosol]. D-glucopyranuronate export, no gene assigned.
- glyoxylate [cytosol] ⇌ glyoxylate [mitochondrion]. Glyoxylate transport, no gene assigned.
- glyoxylate [cytosol] ⇌ glyoxylate [peroxisome]. Glyoxylate transport, no gene assigned.
- glycine betaine [extracellular] + H+ [extracellular] ⇌ glycine betaine [cytosol] + H+ [cytosol]. Glycine betaine export, no gene assigned.
- sn-glycerol 3-phosphate(2-) [cytosol] → sn-glycerol 3-phosphate(2-) [mitochondrion]. sn-glycerol 3-phosphate(2-) transport, no gene assigned.
- glycolate(1-) [extracellular] + H+ [extracellular] ⇌ glycolate(1-) [cytosol] + H+ [cytosol]. glycolate(1-) export, no gene assigned.
- reduced glutathione [extracellular] ⇌ reduced glutathione [cytosol]. Reduced glutathione export, no gene assigned.
- reduced glutathione [peroxisome] ⇌ reduced glutathione [cytosol]. Reduced glutathione transport, no gene assigned.
- H2O [extracellular] ⇌ H2O [cytosol]. water export, no gene assigned.
- H2O [lipid particle] ⇌ H2O [cytosol]. water transport, no gene assigned.
- H2O [cytosol] ⇌ H2O [mitochondrion]. water transport, no gene assigned.
- H2O [nucleus] ⇌ H2O [cytosol]. water transport, no gene assigned.
- H2O [cytosol] ⇌ H2O [endoplasmic reticulum]. water transport, no gene assigned.
- hydrogen sulfide [cytosol] ⇌ hydrogen sulfide [mitochondrion]. Hydrogen sulfide transport, no gene assigned.
- (2R)-homocitrate(3-) [cytosol] → (2R)-homocitrate(3-) [mitochondrion]. (2R)-homocitrate(3-) transport, no gene assigned.
- homogentisate [cytosol] ⇌ homogentisate [extracellular]. Homogentisate export, no gene assigned.
- S-(hydroxymethyl)glutathione(1-) [peroxisome] ⇌ S-(hydroxymethyl)glutathione(1-) [cytosol]. S-(hydroxymethyl)glutathione(1-) transport, no gene assigned.
- 3-(indol-3-yl)pyruvate [extracellular] ⇌ 3-(indol-3-yl)pyruvate [cytosol]. 3-(indol-3-yl)pyruvate export, no gene assigned.
- isopentenyl diphosphate [cytosol] ⇌ isopentenyl diphosphate [mitochondrion]. isopentenyl diphosphate(3-) transport, no gene assigned.
- itaconate(2-) [cytosol] ⇌ itaconate(2-) [extracellular]. itaconate(2-) export, no gene assigned.
- kynurenate [extracellular] ⇌ kynurenate [cytosol]. kynurenate export, no gene assigned.
- D-mannose [extracellular] ⇌ D-mannose [cytosol]. D-Mannose export, no gene assigned.
- H+ [extracellular] + D-mannose [extracellular] ⇌ H+ [cytosol] + D-mannose [cytosol]. D-Mannose export, no gene assigned.
- melibiitol [cytosol] ⇌ melibiitol [extracellular]. Melibiitol export, no gene assigned.
- ammonium [extracellular] ⇌ ammonium [cytosol]. Ammonium export, no gene assigned.
- ammonium [cytosol] ⇌ ammonium [mitochondrion]. Ammonium transport, no gene assigned.
- H+ [extracellular] + NMN(-) [extracellular] ⇌ H+ [cytosol] + NMN(-) [cytosol]. NMN(-) export_1_1_1_1_1_0_1_1_1_1_0_1_1_1_1_0_1_1_1_1_0_1_1_1_1, no gene assigned.
- dioxygen [extracellular] ⇌ dioxygen [cytosol]. dioxygen export, no gene assigned.
- dioxygen [cytosol] ⇌ dioxygen [mitochondrion]. dioxygen transport, no gene assigned.
- dioxygen [cytosol] ⇌ dioxygen [endoplasmic reticulum]. dioxygen transport, no gene assigned.
- 4alpha-hydroxymethyl-5alpha-cholesta-8,24-dien-3beta-ol [endoplasmic reticulum] + 2 ferrocytochrome b5 [cytosol] + 2 H+ [endoplasmic reticulum] + dioxygen [endoplasmic reticulum] → 4alpha-formyl-5alpha-cholesta-8,24-dien-3beta-ol [endoplasmic reticulum] + 2 ferricytochrome b5 [cytosol] + 2 H2O [endoplasmic reticulum]. methylsterol monooxygenase (1.14.18.9), encoded by XP_007703391.1.
- 4alpha-formyl-5alpha-cholesta-8,24-dien-3beta-ol [endoplasmic reticulum] + 2 ferrocytochrome b5 [cytosol] + 2 H+ [endoplasmic reticulum] + dioxygen [endoplasmic reticulum] → 2 ferricytochrome b5 [cytosol] + H2O [endoplasmic reticulum] + 4alpha-carboxy-5alpha-cholesta-8,24-dien-3beta-ol [endoplasmic reticulum]. methylsterol monooxygenase (1.14.18.9), encoded by XP_007703391.1.
- 4alpha-methylzymosterol [endoplasmic reticulum] + 2 ferrocytochrome b5 [cytosol] + 2 H+ [endoplasmic reticulum] + dioxygen [endoplasmic reticulum] → 4alpha-hydroxymethyl-5alpha-cholesta-8,24-dien-3beta-ol [endoplasmic reticulum] + 2 ferricytochrome b5 [cytosol] + H2O [endoplasmic reticulum]. methylsterol monooxygenase (1.14.18.9), encoded by XP_007703391.1.
- 4alpha-formyl-4beta-methyl-5alpha-cholesta-8,24-dien-3beta-ol [endoplasmic reticulum] + 2 ferrocytochrome b5 [cytosol] + H+ [endoplasmic reticulum] + dioxygen [endoplasmic reticulum] → 4beta-methylzymosterol-4alpha-carboxylate [endoplasmic reticulum] + 2 ferricytochrome b5 [cytosol] + H2O [endoplasmic reticulum]. methylsterol monooxygenase (1.14.18.9), encoded by XP_007703391.1.
- 4alpha-hydroxymethyl-4beta-methyl-5alpha-cholesta-8,24-dien-3beta-ol [endoplasmic reticulum] + 2 ferrocytochrome b5 [cytosol] + 2 H+ [endoplasmic reticulum] + dioxygen [endoplasmic reticulum] → 4alpha-formyl-4beta-methyl-5alpha-cholesta-8,24-dien-3beta-ol [endoplasmic reticulum] + 2 ferricytochrome b5 [cytosol] + 2 H2O [endoplasmic reticulum]. methylsterol monooxygenase (1.14.18.9), encoded by XP_007703391.1.
- dioxygen [cytosol] ⇌ dioxygen [peroxisome]. dioxygen transport, no gene assigned.
- H+ [cytosol] + oxaloacetate(2-) [cytosol] ⇌ H+ [mitochondrion] + oxaloacetate(2-) [mitochondrion]. oxaloacetate(2-) transport, no gene assigned.
- H+ [cytosol] + L-ornithinium(1+) [mitochondrion] ⇌ H+ [mitochondrion] + L-ornithinium(1+) [cytosol]. L-ornithinium(1+) transport, no gene assigned.
- L-ornithinium(1+) [extracellular] + H+ [extracellular] ⇌ H+ [cytosol] + L-ornithinium(1+) [cytosol]. L-ornithinium(1+) export_0_1_1_1_1_0_1_1_1_1_0_1_1_1_1_0_1_1_1_1_0_1_1_1_1, no gene assigned.
- phenylacetaldehyde [cytosol] ⇌ phenylacetaldehyde [extracellular]. Phenylacetaldehyde export, no gene assigned.
- D-pantetheine 4'-phosphate(2-) [cytosol] ⇌ D-pantetheine 4'-phosphate(2-) [mitochondrion]. D-pantetheine 4'-phosphate(2-) transport, no gene assigned.
- phosphatidate [cytosol] ⇌ phosphatidate [mitochondrion]. phosphatidate(2-) transport, no gene assigned.
- tetrahydropteroyltri-L-glutamate(4-) [cytosol] ⇌ tetrahydropteroyltri-L-glutamate(4-) [extracellular]. tetrahydropteroyltri-L-glutamate(4-) transport, no gene assigned.
- picolinic acid [cytosol] ⇌ picolinic acid [extracellular]. Picolinic acid export_1_1_1_1_1_0_0_0_0_0_0_0_0_0_0_0_0_0_0_0_0_0_0_0_0, no gene assigned.
- H+ [extracellular] + phosphate [extracellular] ⇌ H+ [cytosol] + phosphate [cytosol]. hydrogenphosphate export, no gene assigned.
- H+ [cytosol] + phosphate [cytosol] ⇌ H+ [mitochondrion] + phosphate [mitochondrion]. hydrogenphosphate transport, no gene assigned.
- H+ [cytosol] + phosphate [cytosol] ⇌ H+ [endoplasmic reticulum] + phosphate [endoplasmic reticulum]. hydrogenphosphate transport, no gene assigned.
- H+ [extracellular] + propionate [cytosol] ⇌ H+ [cytosol] + propionate [extracellular]. propionate export, no gene assigned.
- propionate [cytosol] ⇌ propionate [extracellular]. propionate export, no gene assigned.
- H+ [cytosol] + propionate [cytosol] ⇌ H+ [mitochondrion] + propionate [mitochondrion]. propionate transport, no gene assigned.
- propionate [cytosol] ⇌ propionate [mitochondrion]. propionate transport, no gene assigned.
- protoporphyrinogen(2-) [cytosol] ⇌ protoporphyrinogen(2-) [mitochondrion]. protoporphyrinogen(2-) transport, no gene assigned.
- H+ [cytosol] + 3-sn-phosphatidyl-L-serine(1-) [cytosol] ⇌ H+ [mitochondrion] + 3-sn-phosphatidyl-L-serine(1-) [mitochondrion]. 3-sn-phosphatidyl-L-serine(1-) transport, no gene assigned.
- H+ [cytosol] + pyruvate [cytosol] ⇌ H+ [mitochondrion] + pyruvate [mitochondrion]. Pyruvate transport, no gene assigned.
- H+ [cytosol] + pyruvate [cytosol] ⇌ H+ [peroxisome] + pyruvate [peroxisome]. Pyruvate transport, no gene assigned.
- (-)-quinate [extracellular] ⇌ (-)-quinate [cytosol]. (-)-quinate export, no gene assigned.
- D-ribitol [extracellular] ⇌ D-ribitol [cytosol]. D-ribitol export, no gene assigned.
- H+ [extracellular] + D-ribitol [extracellular] ⇌ H+ [cytosol] + D-ribitol [cytosol]. D-ribitol export, no gene assigned.
- NADP(3-) [cytosol] ⇌ NADP(3-) [endoplasmic reticulum]. NADP(3-) transport, no gene assigned.
- NADPH(4-) [cytosol] ⇌ NADPH(4-) [endoplasmic reticulum]. NADPH(4-) transport, no gene assigned.
- H+ [extracellular] + D-sorbitol [extracellular] ⇌ H+ [cytosol] + D-sorbitol [cytosol]. D-sorbitol export, no gene assigned.
- D-sorbitol [extracellular] ⇌ D-sorbitol [cytosol]. D-sorbitol export, no gene assigned.
- sulfate [extracellular] ⇌ sulfate [cytosol]. Sulfate export, no gene assigned.
- L-sorbopyranose [extracellular] ⇌ L-sorbopyranose [cytosol]. L-sorbopyranose export, no gene assigned.
- H+ [extracellular] + L-sorbopyranose [extracellular] ⇌ H+ [cytosol] + L-sorbopyranose [cytosol]. L-sorbopyranose export, no gene assigned.
- H+ [cytosol] ⇌ H+ [extracellular]. hydrogen export, no gene assigned.
- H+ [nucleus] ⇌ H+ [cytosol]. hydrogen transport, no gene assigned.
- H+ [cytosol] ⇌ H+ [endoplasmic reticulum]. hydrogen transport, no gene assigned.
- (6S)-5,6,7,8-tetrahydrofolate [cytosol] ⇌ (6S)-5,6,7,8-tetrahydrofolate [mitochondrion]. (6S)-5.6.7.8-tetrahydrofolate(2-) transport, no gene assigned.
- H+ [extracellular] + alpha,alpha-trehalose [extracellular] ⇌ H+ [cytosol] + alpha,alpha-trehalose [cytosol]. alpha.alpha-trehalose export, no gene assigned.
- alpha,alpha-trehalose [extracellular] ⇌ alpha,alpha-trehalose [cytosol]. alpha.alpha-trehalose export, no gene assigned.
- Urate C5H4N4O3 [cytosol] ⇌ Urate C5H4N4O3 [extracellular]. urate export, no gene assigned.
- H+ [extracellular] + xanthosine [extracellular] ⇌ H+ [cytosol] + xanthosine [cytosol]. Xanthosine export, no gene assigned.
- zymosterol [lipid particle] ⇌ zymosterol [cytosol]. zymosterol transport, no gene assigned.
- zymosterol [endoplasmic reticulum] ⇌ zymosterol [cytosol]. zymosterol transport, no gene assigned.
- zymosterol [extracellular] ⇌ zymosterol [cytosol]. zymosterol export, no gene assigned.
- 2-deoxy-D-ribose 5-phosphate [cytosol] → 2-deoxy-D-ribose 5-phosphate [extracellular]. 2-Deoxy-D-ribose 5-phosphate export, no gene assigned.
- choline phosphate(1-) [cytosol] → choline phosphate(1-) [extracellular]. choline phosphate(1-) export, no gene assigned.
- diphosphate(3-) [peroxisome] ⇌ diphosphate(3-) [cytosol]. diphosphate(3-) transport, no gene assigned.
- diphosphate(3-) [cytosol] → diphosphate(3-) [extracellular]. diphosphate(3-) export, no gene assigned.
- ergosta-5,7,22,24(28)-tetraen-3beta-ol [cytosol] → ergosta-5,7,22,24(28)-tetraen-3beta-ol [endoplasmic reticulum]. ergosta-5.7.22.24(28)-tetraen-3beta-ol transport, no gene assigned.
- hexadecanal [cytosol] → hexadecanal [extracellular]. hexadecanal export, no gene assigned.
- N-acetyl-L-glutamate(2-) [mitochondrion] → N-acetyl-L-glutamate(2-) [cytosol]. N-acetyl-L-glutamate(2-) transport, no gene assigned.
- N-acetyl-L-glutamate(2-) [cytosol] → N-acetyl-L-glutamate(2-) [extracellular]. N-acetyl-L-glutamate(2-) export, no gene assigned.
- cholesterol ester [lipid particle] ⇌ cholesterol ester [cytosol]. cholesterol ester transport, no gene assigned.
- cholesterol ester [cytosol] ⇌ cholesterol ester [extracellular]. Cholesterol ester export, no gene assigned.
- cholesterol [lipid particle] ⇌ cholesterol [cytosol]. cholesterol transport, no gene assigned.
- cholesterol [cytosol] ⇌ cholesterol [extracellular]. Cholesterol export, no gene assigned.
- cholesterol [cytosol] ⇌ cholesterol [endoplasmic reticulum]. Cholesterol transport, no gene assigned.
- nonanoate [cytosol] ⇌ nonanoate [extracellular]. nonanoate export, no gene assigned.
- nonanoate [cytosol] ⇌ nonanoate [peroxisome]. nonanoate transport, no gene assigned.
- (9Z)-hexadecenoate [cytosol] ⇌ (9Z)-hexadecenoate [extracellular]. (9Z)-hexadecenoate export, no gene assigned.
- behenate [cytosol] ⇌ behenate [extracellular]. behenate export, no gene assigned.
- arachidate [cytosol] ⇌ arachidate [extracellular]. arachidate export, no gene assigned.
- decanoate [cytosol] ⇌ decanoate [extracellular]. decanoate export, no gene assigned.
- dodecanoate [cytosol] ⇌ dodecanoate [extracellular]. dodecanoate export, no gene assigned.
- palmitate [cytosol] ⇌ palmitate [extracellular]. hexadecanoate export, no gene assigned.
- (9Z)-myristoleate [cytosol] ⇌ (9Z)-myristoleate [extracellular]. myristoleate export, no gene assigned.
- stearate [cytosol] ⇌ stearate [extracellular]. octadecanoate export_1_1_1_0_1_1_1_1_0_1_1_1_1_0_1_1_1_1_0_1_1_1_1_0_1, no gene assigned.
- tetradecanoate [cytosol] ⇌ tetradecanoate [extracellular]. tetradecanoate export, no gene assigned.
- heptadecanoate [cytosol] ⇌ heptadecanoate [extracellular]. heptadecanoate export, no gene assigned.
- (10E)-heptadecenoate [cytosol] ⇌ (10E)-heptadecenoate [extracellular]. (10E)-heptadecenoate export, no gene assigned.
- heptanoate [cytosol] ⇌ heptanoate [extracellular]. heptanoate export, no gene assigned.
- heptanoate [cytosol] ⇌ heptanoate [peroxisome]. heptanoate transport, no gene assigned.
- lycopene [cytosol] ⇌ lycopene [extracellular]. Lycopene export, no gene assigned.
- octanoate [cytosol] ⇌ octanoate [extracellular]. octanoate export, no gene assigned.
- dihydrofolate(2-) [cytosol] ⇌ dihydrofolate(2-) [mitochondrion]. dihydrofolate(2-) transport, no gene assigned.
- folate(2-) [cytosol] ⇌ folate(2-) [extracellular]. folate export, no gene assigned.
- 2,5-furandimethanol [cytosol] ⇌ 2,5-furandimethanol [extracellular]. 2.5-furandimethanol export, no gene assigned.
- guaiacol [cytosol] ⇌ guaiacol [extracellular]. guaiacol export, no gene assigned.
- 4-vinylguaiacol [cytosol] ⇌ 4-vinylguaiacol [extracellular]. 4-Vinylguaiacol export, no gene assigned.
- putrescine [cytosol] ⇌ putrescine [extracellular]. putrescine export, no gene assigned.
- sphingomyelin 26 [cytosol] ⇌ sphingomyelin 26 [extracellular]. sphingomyelin export, no gene assigned.
- sphingomyelin 24 [cytosol] ⇌ sphingomyelin 24 [extracellular]. sphingomyelin export, no gene assigned.
- ceramide D (C24) [cytosol] ⇌ ceramide D (C24) [extracellular]. ceramide C (C24) export, no gene assigned.
- ceramide D (C26) [cytosol] ⇌ ceramide D (C26) [extracellular]. ceramide C (C26) export, no gene assigned.

Subsystem: Transport